Organism: Sphingobium quisquiliarum P25. Proteins placed by automatic annotation (unreviewed entries).

Sub-pathway: phosphatidylethanolamine from CDP-diacylglycerol
Step 2 of 2: phosphatidylserine decarboxylase (EC 4.1.1.65). Genes: psd (L288_06030, T0GZC0)
  a 1,2-diacyl-sn-glycero-3-phospho-L-serine + H(+) = a 1,2-diacyl-sn-glycero-3-phosphoethanolamine + CO2 [RHEA:20828]

Pathway: phosphatidylethanolamine biosynthesis (phospholipid metabolism) in Sphingobium quisquiliarum P25.
